Phenylalanine, tyrosine and tryptophan biosynthesis - Microbacterium plantarum
KEGG pathway mpln00400
Organism: Microbacterium plantarum (Prokaryotes > Bacteria > Actinomycetota > Microbacterium)
Derived from the reference map by orthology, which does not show that the pathway is active here.
Class: Metabolism > Amino acid metabolism

[Shikimate pathway, phosphoenolpyruvate + erythrose-4P => chorismate (module M00022, partly present)]
(1) Phosphoenolpyruvate + D-Erythrose 4-phosphate => 2-Dehydro-3-deoxy-D-arabino-heptonate 7-phosphate. Phosphoenolpyruvate + D-Erythrose 4-phosphate + H2O <=> 2-Dehydro-3-deoxy-D-arabino-heptonate 7-phosphate + Orthophosphate (R01826, EC 2.5.1.54). Catalysed by 3-deoxy-7-phosphoheptulonate synthase: VC184_05335.
(2) 2-Dehydro-3-deoxy-D-arabino-heptonate 7-phosphate => 3-Dehydroquinate. 2-Dehydro-3-deoxy-D-arabino-heptonate 7-phosphate <=> 3-Dehydroquinate + Orthophosphate (R03083, EC 4.2.3.4). Catalysed by 3-dehydroquinate synthase: aroB (VC184_06365).
(3) 3-Dehydroquinate <=> 3-Dehydroshikimate. 3-Dehydroquinate <=> 3-Dehydroshikimate + H2O (R03084, EC 4.2.1.10). Catalysed by 3-dehydroquinate dehydratase II: aroQ (VC184_06370).
(4) 3-Dehydroshikimate <=> Shikimate. Reaction R02413. No gene is listed for this step.
(5) Shikimate => Shikimate 3-phosphate. ATP + Shikimate <=> ADP + Shikimate 3-phosphate (R02412, EC 2.7.1.71). Catalysed by shikimate kinase: VC184_06360.
(6) Shikimate 3-phosphate <=> 5-O-(1-Carboxyvinyl)-3-phosphoshikimate. Phosphoenolpyruvate + Shikimate 3-phosphate <=> Orthophosphate + 5-O-(1-Carboxyvinyl)-3-phosphoshikimate (R03460, EC 2.5.1.19). Catalysed by 3-phosphoshikimate 1-carboxyvinyltransferase: aroA (VC184_11865).
(7) 5-O-(1-Carboxyvinyl)-3-phosphoshikimate => Chorismate. 5-O-(1-Carboxyvinyl)-3-phosphoshikimate <=> Chorismate + Orthophosphate (R01714, EC 4.2.3.5). Catalysed by chorismate synthase: aroC (VC184_06355).

[Tryptophan biosynthesis, chorismate => tryptophan (module M00023, partly present)]
(1) Chorismate => Anthranilate. Reaction R00985 or R00986. No gene is listed for this step.
(2) Anthranilate <=> N-(5-Phospho-D-ribosyl)anthranilate. N-(5-Phospho-D-ribosyl)anthranilate + Diphosphate <=> Anthranilate + 5-Phospho-alpha-D-ribose 1-diphosphate (R01073, EC 2.4.2.18). Catalysed by anthranilate phosphoribosyltransferase: trpD (VC184_05545).
(3) N-(5-Phospho-D-ribosyl)anthranilate <=> 1-(2-Carboxyphenylamino)-1-deoxy-D-ribulose 5-phosphate (R03509, EC 5.3.1.24). Catalysed by phosphoribosyl isomerase A: priA (VC184_04890).
(4) 1-(2-Carboxyphenylamino)-1-deoxy-D-ribulose 5-phosphate <=> Indoleglycerol phosphate. 1-(2-Carboxyphenylamino)-1-deoxy-D-ribulose 5-phosphate <=> Indoleglycerol phosphate + CO2 + H2O (R03508, EC 4.1.1.48). Catalysed by indole-3-glycerol phosphate synthase: trpC (VC184_08030).
(5) Indoleglycerol phosphate <=> L-Tryptophan. L-Serine + Indoleglycerol phosphate <=> L-Tryptophan + D-Glyceraldehyde 3-phosphate + H2O (R02722, EC 4.2.1.20). Catalysed by tryptophan synthase alpha chain: trpA (VC184_08020); tryptophan synthase beta chain: trpB (VC184_08025).

[Phenylalanine biosynthesis, chorismate => phenylpyruvate => phenylalanine (module M00024, partly present)]
(1) Chorismate <=> Prephenate (R01715, EC 5.4.99.5). Catalysed by chorismate mutase: VC184_00645.
(2) Prephenate => Phenylpyruvate. Prephenate <=> Phenylpyruvate + H2O + CO2 (R01373, EC 4.2.1.51). Catalysed by prephenate dehydratase: pheA (VC184_02770).
(3) Phenylpyruvate <=> L-Phenylalanine. L-Phenylalanine + 2-Oxoglutarate <=> Phenylpyruvate + L-Glutamate (R00694, EC 2.6.1.1, 2.6.1.9). Catalysed by aspartate aminotransferase: VC184_03820; histidinol-phosphate aminotransferase: VC184_04875, VC184_15855.

[Tyrosine biosynthesis, chorismate => HPP => tyrosine (module M00025, partly present)]
(1) Chorismate <=> Prephenate. Reaction R01715 (VC184_00645), as in step 1 of module M00024.
(2) Prephenate <=> 3-(4-Hydroxyphenyl)pyruvate. Prephenate + NAD+ <=> 3-(4-Hydroxyphenyl)pyruvate + CO2 + NADH + H+ (R01728, EC 1.3.1.12). Catalysed by prephenate dehydrogenase: VC184_13010.
(3) 3-(4-Hydroxyphenyl)pyruvate <=> L-Tyrosine. L-Tyrosine + 2-Oxoglutarate <=> 3-(4-Hydroxyphenyl)pyruvate + L-Glutamate (R00734, EC 2.6.1.1, 2.6.1.9). Catalysed by aspartate aminotransferase: VC184_03820; histidinol-phosphate aminotransferase: VC184_04875, VC184_15855.

[Further reactions]
L-Arogenate => L-Phenylalanine. L-Arogenate <=> L-Phenylalanine + H2O + CO2 (R00691, EC 4.2.1.51). Catalysed by prephenate dehydratase: pheA.
Indoleglycerol phosphate <=> Indole. Indoleglycerol phosphate <=> Indole + D-Glyceraldehyde 3-phosphate (R02340, EC 4.2.1.20). Catalysed by tryptophan synthase alpha chain: trpA; tryptophan synthase beta chain: trpB.
Indole => L-Tryptophan. L-Serine + Indole <=> L-Tryptophan + H2O (R00674, EC 4.2.1.20). Catalysed by tryptophan synthase alpha chain: trpA; tryptophan synthase beta chain: trpB.

[Compounds on the reference map, across all species]
Phosphoenolpyruvate; L-Tryptophan; L-Phenylalanine; L-Tyrosine; Anthranilate; 5-Phospho-alpha-D-ribose 1-diphosphate; Phenylpyruvate; 3,4-Dihydroxybenzoate; Chorismate; Prephenate; D-Erythrose 4-phosphate; Quinate; D-Fructose 1,6-bisphosphate; L-Aspartate 4-semialdehyde; Indole; Shikimate; 3-Hydroxybenzoate; L-Arogenate; 3-Dehydroquinate; D-Fructose 1-phosphate; 3-(4-Hydroxyphenyl)pyruvate; 5-O-(1-Carboxyvinyl)-3-phosphoshikimate; 1-(2-Carboxyphenylamino)-1-deoxy-D-ribulose 5-phosphate; 3-Dehydroshikimate; Shikimate 3-phosphate; Indoleglycerol phosphate; N-(5-Phospho-D-ribosyl)anthranilate; 2-Dehydro-3-deoxy-D-arabino-heptonate 7-phosphate; 6-Deoxy-5-ketofructose 1-phosphate; 2-Amino-3,7-dideoxy-D-threo-hept-6-ulosonic acid; L-Homophenylalanine; 2-Oxo-4-phenylbutyric acid; 2-Benzylmalic acid; 3-Benzylmalic acid; (4R,5R)-4,5-Dihydroxycyclohexa-1(6),2-diene-1-carboxylate

[Related pathways]
Glycolysis / Gluconeogenesis; Pentose phosphate pathway; Ubiquinone and other terpenoid-quinone biosynthesis; Tyrosine metabolism; Phenylalanine metabolism; Benzoate degradation; Tryptophan metabolism; Carbon fixation by Calvin cycle; Folate biosynthesis
